Organism: Solanum tuberosum
Source: PlantRegMap
Method: promoter motif matches that lie in conserved elements or pass the FunTFBS conservation filter

Targets with a functional binding site (FunTFBS) (3):
PGSC0003DMG400013279, PGSC0003DMG400019163, PGSC0003DMG402030647

Targets with a motif in a conserved element (41):
PGSC0003DMG400030316, PGSC0003DMG400001867, PGSC0003DMG400018307, PGSC0003DMG400002567, PGSC0003DMG400041193, PGSC0003DMG400030970, PGSC0003DMG400045186, PGSC0003DMG400021796, PGSC0003DMG400000230, PGSC0003DMG400010028, PGSC0003DMG400030453, PGSC0003DMG400014818, PGSC0003DMG400025821, PGSC0003DMG400046976, PGSC0003DMG402013464, PGSC0003DMG400029828, PGSC0003DMG400041701, PGSC0003DMG400007110, PGSC0003DMG400009047, PGSC0003DMG402031176, PGSC0003DMG400014698, PGSC0003DMG400009952, PGSC0003DMG400008254, PGSC0003DMG400003059, PGSC0003DMG400025982,
PGSC0003DMG400027585, PGSC0003DMG400016656, PGSC0003DMG400033913, PGSC0003DMG400016520, PGSC0003DMG400029899, PGSC0003DMG400033609, PGSC0003DMG400011059, PGSC0003DMG400020146, PGSC0003DMG400015406, PGSC0003DMG400004759, PGSC0003DMG400001638, PGSC0003DMG400009808, PGSC0003DMG401020076, PGSC0003DMG400029645, PGSC0003DMG400006752, PGSC0003DMG400036067

Regulon: PGSC0003DMG400005918 targets
